Lipopolysaccharide biosynthesis in Buttiauxella brennerae ATCC 51605

Class: Bacterial outer membrane biogenesis. Proteins placed by automatic annotation (unreviewed entries).

Member: 3-deoxy-manno-octulosonate-8-phosphatase (EC 3.1.3.45). Genes: M975_3307 (A0A1B7IJY7)
  3-deoxy-alpha-D-manno-2-octulosonate-8-phosphate + H2O = 3-deoxy-alpha-D-manno-oct-2-ulosonate + phosphate [RHEA:11500]
Member: 3-deoxy-8-phosphooctulonate synthase (EC 2.5.1.55). Genes: kdsA (M975_1237, A0A1B7ISK1)
  D-arabinose 5-phosphate + phosphoenolpyruvate + H2O = 3-deoxy-alpha-D-manno-2-octulosonate-8-phosphate + phosphate [RHEA:14053]
Member: UDP-4-amino-4-deoxy-L-arabinose formyltransferase (EC 2.1.2.13); UDP-glucuronic acid oxidase (UDP-4-keto-hexauronic acid decarboxylating) (EC 1.1.1.305). Genes: arnA (M975_1812, A0A1B7IQA5)
  UDP-4-amino-4-deoxy-beta-L-arabinose + (6R)-10-formyltetrahydrofolate = UDP-4-deoxy-4-formamido-beta-L-arabinose + (6S)-5,6,7,8-tetrahydrofolate + H(+) [RHEA:24706]
  UDP-alpha-D-glucuronate + NAD(+) = UDP-beta-L-threo-pentopyranos-4-ulose + CO2 + NADH [RHEA:24702]
Member: UDP-4-amino-4-deoxy-L-arabinose aminotransferase (EC 2.6.1.87). Genes: arnB (M975_1814, A0A1B7IQB2)
  UDP-4-amino-4-deoxy-beta-L-arabinose + 2-oxoglutarate = UDP-beta-L-threo-pentopyranos-4-ulose + L-glutamate [RHEA:24710]
Member: undecaprenyl-phosphate 4-deoxy-4-formamido-L-arabinose transferase (EC 2.4.2.53). Genes: arnC (M975_1813, A0A1B7IQA7)
  UDP-4-deoxy-4-formamido-beta-L-arabinose + di-trans,octa-cis-undecaprenyl phosphate = 4-deoxy-4-formamido-alpha-L-arabinopyranosyl di-trans,octa-cis-undecaprenyl phosphate + UDP [RHEA:27722]
Member: 4-deoxy-4-formamido-L-arabinose-phosphoundecaprenol deformylase (EC 3.5.1.n3). Genes: arnD (M975_1811, A0A1B7IQA3)
  4-deoxy-4-formamido-alpha-L-arabinopyranosyl di-trans,octa-cis-undecaprenyl phosphate + H2O = 4-amino-4-deoxy-alpha-L-arabinopyranosyl di-trans,octa-cis-undecaprenyl phosphate + formate [RHEA:27734]
Member: Kdo2-lipid IVA acyltransferase (EC 2.3.1.241). Genes: lpxL (M975_0944, A0A1B7IUI6)
  an alpha-Kdo-(2->4)-alpha-Kdo-(2->6)-lipid IVA + a fatty acyl-[ACP] = an alpha-Kdo-(2->4)-alpha-Kdo-(2->6)-(acyl)-lipid IVA + holo-[ACP] [RHEA:69396]
Member: acyl-Kdo2-lipid IVA acyltransferase (EC 2.3.1.243). Genes: lpxM (M975_2039, A0A1B7IQY0)
  an alpha-Kdo-(2->4)-alpha-Kdo-(2->6)-(acyl)-lipid IVA + a fatty acyl-[ACP] = an alpha-Kdo-(2->4)-alpha-Kdo-(2->6)-lipid A + holo-[ACP] [RHEA:69400]
Member: Kdo2-lipid IVA palmitoleoyltransferase (EC 2.3.1.242). Genes: lpxP (M975_0290, A0A1B7IV07)
  an alpha-Kdo-(2->4)-alpha-Kdo-(2->6)-lipid IVA + a fatty acyl-[ACP] = an acyl-alpha-Kdo-(2->4)-alpha-Kdo-(2->6)-lipid IVA + holo-[ACP] [RHEA:74287]
Member: Kdo2-lipid A phosphotransferase (EC 2.7.4.29). Genes: lpxT (M975_2429, A0A1B7IN65)
  an alpha-Kdo-(2->4)-alpha-Kdo-(2->6)-lipid A + di-trans,octa-cis-undecaprenyl diphosphate = an alpha-D-Kdo-(2->4)-alpha-D-Kdo-(2->6)-lipid A 1-diphosphate + di-trans,octa-cis-undecaprenyl phosphate [RHEA:74291]
Other members. Genes: arnE (M975_1809, A0A1B7IQ97), arnF (M975_1808, A0A1B7IQ99)
